Lipoteichoic acid biosynthesis in Vagococcus xieshaowenii

Class: Cell wall biogenesis. Proteins placed by automatic annotation (unreviewed entries).

Member: D-alanine--[D-alanyl-carrier protein] ligase (EC 6.2.1.54). Genes: dltA (E4Z98_09410, A0A4Z0DCI6)
  holo-[D-alanyl-carrier protein] + D-alanine + ATP = D-alanyl-[D-alanyl-carrier protein] + AMP + diphosphate [RHEA:55132]
Other members. Genes: dltC (E4Z98_09420, A0A4Z0DCI8), dltD (E4Z98_09425, A0A4Z0DCP9)
